UDP-alpha-D-glucuronate biosynthesis in Pieris macdunnoughi

Class: Nucleotide-sugar biosynthesis. Proteins placed by automatic annotation (unreviewed entries).

Sub-pathway: UDP-alpha-D-glucuronate from UDP-alpha-D-glucose
Step 1 of 1: UDP-glucose 6-dehydrogenase (EC 1.1.1.22). Genes: PMACD_LOCUS10606 (A0A821UNY1)
  UDP-alpha-D-glucose + 2 NAD(+) + H2O = UDP-alpha-D-glucuronate + 2 NADH + 3 H(+) [RHEA:23596]
